Glyoxylate and dicarboxylate metabolism in Marinobacter daepoensis DSM 16072
Subsystem of EMBL GEMs Marinobacter daepoensis DSM 16072, a genome-scale metabolic model of Marinobacter daepoensis DSM 16072. It holds 3 reactions and 7 genes.
The model file names no subsystems; reactions are grouped by the subsystem or pathway that their identifiers have in BiGG, VMH, KEGG or MetaCyc, so a group may be only a fragment of its pathway.

1. Glycolate oxidase, EC 1.1.3.15
   Glycolate + O2 → Glyoxylate + Hydrogen peroxide  (cytosol)
   Genes: WP_029653551.1 or (WP_029652358.1 and WP_029652359.1 and WP_029652360.1)

2. Glyoxylate oxidase
   Glyoxylate + H2O + NAD+ → 2 H+ + NADH + Oxalate  (cytosol)
   Genes: WP_029652398.1 or WP_029655030.1

3. Serine-glyoxilate aminotransferase, EC 2.6.1.45
   Glyoxylate + L-Serine ⇌ Glycine + Hydroxypyruvate  (cytosol)
   Genes: WP_029655517.1